S-adenosyl-L-methionine biosynthesis in Kwoniella heveanensis BCC8398

Class: Amino-acid biosynthesis. Proteins placed by automatic annotation (unreviewed entries).

Sub-pathway: S-adenosyl-L-methionine from L-methionine
Step 1 of 1: methionine adenosyltransferase (EC 2.5.1.6). Genes: I316_03344 (A0A1B9GUT1)
  L-methionine + ATP + H2O = S-adenosyl-L-methionine + phosphate + diphosphate [RHEA:21080]

Not placed at a step:
Other members. Genes: I316_02983 (A0A1B9GWN2)
